Organism: Pigmentiphaga kullae. Proteins placed by automatic annotation (unreviewed entries).

Member: anhydro-N-acetylmuramic acid kinase (EC 2.7.1.170). Genes: anmK (EV675_5807, A0A4Q7N6V1)
  1,6-anhydro-N-acetyl-beta-muramate + ATP + H2O = N-acetyl-D-muramate 6-phosphate + ADP + H(+) [RHEA:24952]
Member: UDP-N-acetylmuramate L-alanyl-gamma-D-glutamyl-meso-2,6-diaminoheptanedioate ligase (EC 6.3.2.45). Genes: mpl (EV675_5723, A0A4Q7N6K9)
  UDP-N-acetyl-alpha-D-muramate + L-alanyl-gamma-D-glutamyl-meso-2,6-diaminopimelate + ATP = UDP-N-acetyl-alpha-D-muramoyl-L-alanyl-gamma-D-glutamyl-meso-2,6-diaminopimelate + ADP + phosphate + H(+) [RHEA:29563]
Other members. Genes: nagZ (EV675_2989, A0A4Q7NBU5)

Pathway: peptidoglycan recycling (cell wall biogenesis) in Pigmentiphaga kullae.
